# Aminobenzoate degradation - Geobacter pickeringii
KEGG pathway gpi00627
Organism: Geobacter pickeringii (Prokaryotes > Bacteria > Thermodesulfobacteriota > Geobacter)
Derived from the reference map by orthology, which does not show that the pathway is active here.
Class: Metabolism > Xenobiotics biodegradation and metabolism

[Reactions]
- Benzoyl phosphate => Benzoate. Benzoyl phosphate + H2O <=> Benzoate + Orthophosphate (R01421, EC 3.6.1.7). Catalysed by acylphosphatase: GPICK_11285.
- Phenol => 4-Hydroxybenzoate. 4-Hydroxybenzoate <=> Phenol + CO2 (R01238, EC 4.1.1.61). Catalysed by flavin prenyltransferase: GPICK_15525.
